RNA biosynthesis > RNA polymerase II-dependent transcription > transcription co-activation > SAGA complex > HAT histone acetyltransferase module
Miscanthus sinensis, MapMan bin assignment (PLAZA 5.0)

Identifier: 15.3.4.3.1
Parent bin: RNA biosynthesis > RNA polymerase II-dependent transcription > transcription co-activation > SAGA complex
Child terms with annotated genes: RNA biosynthesis > RNA polymerase II-dependent transcription > transcription co-activation > SAGA complex > HAT histone acetyltransferase module > component GCN5/ADA4 (2); RNA biosynthesis > RNA polymerase II-dependent transcription > transcription co-activation > SAGA complex > HAT histone acetyltransferase module > component ADA2 (2); RNA biosynthesis > RNA polymerase II-dependent transcription > transcription co-activation > SAGA complex > HAT histone acetyltransferase module > component ADA3 (4); RNA biosynthesis > RNA polymerase II-dependent transcription > transcription co-activation > SAGA complex > HAT histone acetyltransferase module > component SGF29 (3)

RNA biosynthesis > RNA polymerase II-dependent transcription > transcription co-activation > SAGA complex > HAT histone acetyltransferase module > component GCN5/ADA4 (2):
Misin01G225700, Misin02G215400

RNA biosynthesis > RNA polymerase II-dependent transcription > transcription co-activation > SAGA complex > HAT histone acetyltransferase module > component ADA2 (2):
- Misin01G087500
- Misin02G067800

RNA biosynthesis > RNA polymerase II-dependent transcription > transcription co-activation > SAGA complex > HAT histone acetyltransferase module > component ADA3 (4):
Misin05G395700, Misin06G405700, Misin17G008300, MisinT078000

RNA biosynthesis > RNA polymerase II-dependent transcription > transcription co-activation > SAGA complex > HAT histone acetyltransferase module > component SGF29 (3):
Misin02G206400, Misin14G083400, Misin15G099700
